AGORA2 Blautia luti ERR1203942: Glycolysis/gluconeogenesis
Organism: Blautia luti ERR1203942
30 reactions and 31 genes.

- H2O + Salicin 6-phosphate → 2-(Hydroxymethyl)phenol + D-Glucose 6-phosphate in the cytosol. 6-phospho-beta-glucosidase (EC 3.2.1.86), encoded by ERR1203942.contigs.RAST.CDS.1216.
- D-Glucose 6-phosphate ⇌ beta-D-glucose 6-phosphate in the cytosol. alpha-D-Glucose 6-phosphate ketol-isomerase (EC 5.3.1.9), encoded by ERR1203942.contigs.RAST.CDS.980.
- beta-D-glucose 6-phosphate ⇌ D-Fructose 6-phosphate in the cytosol. beta-D-Glucose 6-phosphate ketol-isomerase (EC 5.3.1.9), encoded by ERR1203942.contigs.RAST.CDS.980.
- ATP + D-Fructose 6-phosphate → ADP + D-Fructose 1,6-bisphosphate + H+ in the cytosol. Phosphofructokinase (EC 2.7.1.11), encoded by ERR1203942.contigs.RAST.CDS.279 or ERR1203942.contigs.RAST.CDS.978 or ERR1203942.contigs.RAST.CDS.3271 or ERR1203942.contigs.RAST.CDS.3127.
- D-Fructose 1,6-bisphosphate ⇌ Dihydroxyacetone phosphate + Glyceraldehyde 3-phosphate in the cytosol. Fructose-Bisphosphate Aldolase (EC 4.1.2.13), encoded by ERR1203942.contigs.RAST.CDS.1682.
- Dihydroxyacetone phosphate ⇌ Glyceraldehyde 3-phosphate in the cytosol. Triose-Phosphate Isomerase (EC 5.3.1.1), encoded by ERR1203942.contigs.RAST.CDS.3193.
- Glyceraldehyde 3-phosphate + NAD+ + phosphate ⇌ 3-Phospho-D-glyceroyl phosphate + H+ + NADH in the cytosol. Glyceraldehyde-3-Phosphate Dehydrogenase (EC 1.2.1.12, 1.2.1.59), encoded by ERR1203942.contigs.RAST.CDS.3191.
- 3-Phospho-D-glyceroyl phosphate + H2O → 3-Phospho-D-glycerate + H+ + phosphate in the cytosol. Acylphosphatase (EC 3.6.1.7), encoded by ERR1203942.contigs.RAST.CDS.649.
- 3-Phospho-D-glycerate + ATP ⇌ 3-Phospho-D-glyceroyl phosphate + ADP in the cytosol. Phosphoglycerate Kinase (EC 2.7.2.3), encoded by ERR1203942.contigs.RAST.CDS.3192.
- D-Glycerate 2-phosphate ⇌ 3-Phospho-D-glycerate in the cytosol. Phosphoglycerate Mutase (EC 5.4.2.1, 5.4.2.11, 5.4.2.12), encoded by ERR1203942.contigs.RAST.CDS.3202.
- D-Fructose 1,6-bisphosphate + H2O → D-Fructose 6-phosphate + phosphate in the cytosol. Fructose-Bisphosphatase (EC 3.1.3.11), encoded by ERR1203942.contigs.RAST.CDS.258.
- D-Glucose 6-phosphate ⇌ D-Fructose 6-phosphate in the cytosol. Glucose-6-Phosphate Isomerase (EC 5.3.1.9), encoded by ERR1203942.contigs.RAST.CDS.980.
- D-Glucose 1-phosphate ⇌ D-Glucose 6-phosphate in the cytosol. Phosphoglucomutase (EC 5.4.2.2, 5.4.2.5, 5.4.2.8), no gene assigned.
- H2O + Salicin 6-phosphate → 2-(Hydroxymethyl)phenol + beta-D-glucose 6-phosphate in the cytosol. Salicin 6 phosphate glucohydrolase (EC 3.2.1.86), encoded by ERR1203942.contigs.RAST.CDS.1216.
- Arbutin 6-phosphate + H2O → D-Glucose 6-phosphate + Hydroquinone in the cytosol. Arbutin 6-phosphate glucohydrolase (EC 3.2.1.86), encoded by ERR1203942.contigs.RAST.CDS.1216.
- Arbutin 6-phosphate + H2O → beta-D-glucose 6-phosphate + Hydroquinone in the cytosol. Arbutin 6-phosphate glucohydrolase (EC 3.2.1.86), encoded by ERR1203942.contigs.RAST.CDS.1216.
- Ethanol + NAD+ ⇌ Acetaldehyde + H+ + NADH in the cytosol. alcohol dehydrogenase (ethanol) (EC 1.1.1.1, 1.1.1.71), encoded by ERR1203942.contigs.RAST.CDS.2575 or ERR1203942.contigs.RAST.CDS.2089 or ERR1203942.contigs.RAST.CDS.1972 or ERR1203942.contigs.RAST.CDS.1850.
- Acetaldehyde + H2O + NAD+ → Acetate + 2 H+ + NADH in the cytosol. Aldehyde Dehydrogenase (Acetaldehyde, NAD) (EC 1.2.1.3, 1.2.1.5), encoded by ERR1203942.contigs.RAST.CDS.2088.
- 6-Phospho-beta-D-glucosyl-(1,4)-D-glucose + H2O → D-Glucose 6-phosphate + D-glucose in the cytosol. 6-phospho-beta-glucosidase (EC 3.2.1.86), encoded by ERR1203942.contigs.RAST.CDS.1216.
- beta D-glucose ⇌ D-glucose in the cytosol. aldose 1-epimerase (glucose), reversible (EC 5.1.3.3), encoded by ERR1203942.contigs.RAST.CDS.373.
- ATP + D-glucose → ADP + D-Glucose 6-phosphate + H+ in the cytosol. Hexokinase (D-Glucose:ATP) (EC 2.7.1.1, 2.7.1.2), encoded by ERR1203942.contigs.RAST.CDS.58.
- D-Glycerate 2-phosphate ⇌ H2O + Phosphoenolpyruvate in the cytosol. Enolase (EC 4.2.1.11), encoded by ERR1203942.contigs.RAST.CDS.2303 or ERR1203942.contigs.RAST.CDS.2458 or ERR1203942.contigs.RAST.CDS.228.
- ADP + H+ + Phosphoenolpyruvate → ATP + Pyruvate in the cytosol. Pyruvate Kinase (EC 2.7.1.40), encoded by ERR1203942.contigs.RAST.CDS.3554.
- L-lactate + NAD+ ⇌ H+ + NADH + Pyruvate in the cytosol. L-Lactate Dehydrogenase (EC 1.1.1.27), encoded by ERR1203942.contigs.RAST.CDS.1496.
- ATP + phosphate + Pyruvate → AMP + H+ + Phosphoenolpyruvate + Diphosphate in the cytosol. Pyruvate,phosphate dikinase. (EC 2.7.9.1), encoded by ERR1203942.contigs.RAST.CDS.979.
- ATP + D-Fructose 1-phosphate → ADP + D-Fructose 1,6-bisphosphate + H+ in the cytosol. fructose-1-phosphate kinase (EC 2.7.1.56), encoded by unknown gene and ERR1203942.contigs.RAST.CDS.1173.
- ATP + D-Glucose 1-phosphate + H+ → ADP alpha-D-glucoside(2-) + Diphosphate in the cytosol. glucose-1-phosphate adenylyltransferase (EC 2.7.7.27), encoded by ERR1203942.contigs.RAST.CDS.2007 and (ERR1203942.contigs.RAST.CDS.3278 or ERR1203942.contigs.RAST.CDS.2008 or ERR1203942.contigs.RAST.CDS.3279).
- ATP + beta D-glucose → ADP + beta-D-glucose 6-phosphate + H+ in the cytosol. ATPD-glucose 6-phosphotransferase (EC 2.7.1.1), encoded by ERR1203942.contigs.RAST.CDS.58.
- ATP + D-Tagatose 6-phosphate → ADP + H+ + D-Tagatose 1,6-biphosphate in the cytosol. Phosphofructokinase (EC 2.7.1.11), encoded by (unknown gene and ERR1203942.contigs.RAST.CDS.1173) or (ERR1203942.contigs.RAST.CDS.3127 or ERR1203942.contigs.RAST.CDS.978 or ERR1203942.contigs.RAST.CDS.3271 or ERR1203942.contigs.RAST.CDS.279).
- D-Glyceraldehyde + H2O + NAD+ ⇌ D-glycerate + 2 H+ + NADH in the cytosol. D-Glyceraldehyde:NAD+ Oxidoreductase Ec:1.2.1.3, encoded by ERR1203942.contigs.RAST.CDS.2088.

Genes: ERR1203942.contigs.RAST.CDS.1216, ERR1203942.contigs.RAST.CDS.649, ERR1203942.contigs.RAST.CDS.2575, ERR1203942.contigs.RAST.CDS.2089, ERR1203942.contigs.RAST.CDS.1972, ERR1203942.contigs.RAST.CDS.1850, ERR1203942.contigs.RAST.CDS.2088, ERR1203942.contigs.RAST.CDS.2303, ERR1203942.contigs.RAST.CDS.2458, ERR1203942.contigs.RAST.CDS.228, ERR1203942.contigs.RAST.CDS.1682, ERR1203942.contigs.RAST.CDS.258, ERR1203942.contigs.RAST.CDS.1173, ERR1203942.contigs.RAST.CDS.980, ERR1203942.contigs.RAST.CDS.373, ERR1203942.contigs.RAST.CDS.3191, ERR1203942.contigs.RAST.CDS.2007, ERR1203942.contigs.RAST.CDS.3278, ERR1203942.contigs.RAST.CDS.2008, ERR1203942.contigs.RAST.CDS.3279, ERR1203942.contigs.RAST.CDS.58, ERR1203942.contigs.RAST.CDS.1496, ERR1203942.contigs.RAST.CDS.279, ERR1203942.contigs.RAST.CDS.978, ERR1203942.contigs.RAST.CDS.3271, ERR1203942.contigs.RAST.CDS.3127, ERR1203942.contigs.RAST.CDS.3192, ERR1203942.contigs.RAST.CDS.3202, ERR1203942.contigs.RAST.CDS.979, ERR1203942.contigs.RAST.CDS.3554, ERR1203942.contigs.RAST.CDS.3193